EMBL GEMs Chryseobacterium hominis DSM 19326: Pyrimidine metabolism
Organism: Chryseobacterium hominis DSM 19326
4 reactions and 3 genes.
The model file names no subsystems; reactions are grouped by the subsystem or pathway that their identifiers have in BiGG, VMH, KEGG or MetaCyc, so a group may be only a fragment of its pathway.

reaction | equation | compartment | EC | gene rule | PMID
DCMP deaminase | DCMP + H+ + H2O <=> DUMP + Ammonium | cytosol | 3.5.4.12 | WP_089769381.1 | -
ITP:cytidine 5'-phosphotransferase | Cytidine + ITP => CMP + H+ + IDP | cytosol | 2.7.1.48 | WP_089769135.1 | -
Pyruvate kinase(5) | H+ + IDP + Phosphoenolpyruvate => ITP + Pyruvate | cytosol | 2.7.1.40 | WP_089769272.1 | -
Uridine kinase (ITP:Uridine) | ITP + Uridine => H+ + IDP + UMP | cytosol | 2.7.1.48 | WP_089769135.1 | -

Genes: WP_089769381.1, WP_089769135.1, WP_089769272.1